# Nitrogen metabolism - Candidatus Phaeomarinibacter ectocarpi
KEGG pathway pect00910
Organism: Candidatus Phaeomarinibacter ectocarpi (Prokaryotes > Bacteria > Alphaproteobacteria > Phaeomarinibacter)
Genes are placed on KEGG's reference pathway by orthology. The organism may not use every step.
Only part of this genome's gene assignments is listed here.
Class: Metabolism > Energy metabolism

The biological process of the nitrogen cycle is a complex interplay among different microorganisms catalyzing different reactions, where nitrogen is found in various oxidation states ranging from +5 in nitrate to -3 in ammonia. The core nitrogen cycle involves four reduction pathways and two oxidation pathways. Nitrogen fixation is the process of reducing atmospheric molecular nitrogen to ammonia, a biologically useful reduced form incorporated into amino acids and other vital compounds. The ability of fixing atmospheric nitrogen by the nitrogenase enzyme complex is present in restricted prokaryotes (diazotrophs). The other reduction pathways are assimilatory nitrate reduction and dissimilatory nitrate reduction both for conversion to ammonia, and denitrification. Denitrification is a respiration in which nitrate or nitrite is reduced as a terminal electron acceptor under low oxygen or anoxic conditions, producing gaseous nitrogen compounds (N2, NO and N2O) to the atmosphere. The two oxidation pathways are nitrification and anaerobic ammonium oxidation (anammox). Nitrification is the oxidation of ammonia (NH3) with oxygen into nitrite followed by the oxidation of nitrite into nitrate. The first step is performed by ammonia-oxidizing microorganisms (e.g., Nitrosomonas and Nitrosococcus) and the second step by nitrite-oxidizing microorganisms (e.g., Nitrobacter). Anammox is a biochemical process of oxidizing ammonium (NH4+) into dinitrogen gas (N2) using nitrite as an electron acceptor. It occurs in the anammoxosome, a membrane bound compartment inside the cytoplasm, of anammox bacteria (e.g., Planctomycetes).

## Reactions
Ammonia => L-Glutamine. ATP + L-Glutamate + Ammonia <=> ADP + Orthophosphate + L-Glutamine (R00253, EC 6.3.1.2). Catalysed by glutamine synthetase: BN1012_Phect2737.
L-Glutamate <=> Ammonia. L-Glutamate + NADP+ + H2O <=> 2-Oxoglutarate + Ammonia + NADPH + H+ (R00248, EC 1.4.1.13, 1.4.1.4). Catalysed by glutamate dehydrogenase (NADP+): BN1012_Phect1174; glutamate synthase (NADPH) large chain: BN1012_Phect816; glutamate synthase (NADPH) small chain: BN1012_Phect817.
L-Glutamine => L-Glutamate. 2 L-Glutamate + NADP+ <=> L-Glutamine + 2-Oxoglutarate + NADPH + H+ (R00114, EC 1.4.1.13). Catalysed by glutamate synthase (NADPH) large chain: BN1012_Phect816; glutamate synthase (NADPH) small chain: BN1012_Phect817.
CO2 => HCO3-. HCO3- + H+ <=> CO2 + H2O (R10092, EC 4.2.1.1). Catalysed by carbonic anhydrase: BN1012_Phect3194.
2-Nitropropane => Nitrite. Ethylnitronate + Oxygen + Reduced FMN <=> Acetaldehyde + Nitrite + FMN + H2O (R00025, EC 1.13.12.16). Catalysed by nitronate monooxygenase: BN1012_Phect2400.
